A KEGG organism pathway
Organism: Tenacibaculum jejuense (Prokaryotes > Bacteria > Bacteroidota > Tenacibaculum)
Genes are placed on KEGG's reference pathway by orthology. The organism may not use every step.

Reactions
- Chloroacetaldehyde => Chloroacetic acid. Chloroacetaldehyde + NAD+ + H2O <=> Chloroacetic acid + NADH + H+ (R05286, EC 1.2.1.3). Catalysed by aldehyde dehydrogenase (NAD+): ywdH (TJEJU_0990).
- trans-3-Chloro-2-propene-1-ol => trans-3-Chloroallyl aldehyde. trans-3-Chloro-2-propene-1-ol + NAD+ <=> trans-3-Chloroallyl aldehyde + NADH + H+ (R05233, EC 1.1.1.1). Catalysed by S-(hydroxymethyl)glutathione dehydrogenase / alcohol dehydrogenase: TJEJU_2938.
- trans-3-Chloroallyl aldehyde => trans-3-Chloroacrylic acid. trans-3-Chloroallyl aldehyde + H2O <=> trans-3-Chloroacrylic acid + 2 H+ (R05237, EC 1.2.1.3). Catalysed by aldehyde dehydrogenase (NAD+): ywdH.
- cis-3-Chloro-2-propene-1-ol => cis-3-Chloroallyl aldehyde. cis-3-Chloro-2-propene-1-ol + NAD+ <=> cis-3-Chloroallyl aldehyde + NADH + H+ (R05234, EC 1.1.1.1). Catalysed by S-(hydroxymethyl)glutathione dehydrogenase / alcohol dehydrogenase: TJEJU_2938.
- cis-3-Chloroallyl aldehyde => cis-3-Chloroacrylic acid. cis-3-Chloroallyl aldehyde + H2O <=> cis-3-Chloroacrylic acid + 2 H+ (R05238, EC 1.2.1.3). Catalysed by aldehyde dehydrogenase (NAD+): ywdH.

This pathway is Chloroalkane and chloroalkene degradation - Tenacibaculum jejuense.
KEGG pathway tje00625
Class: Metabolism > Xenobiotics biodegradation and metabolism
